Carbapenem biosynthesis - Chenggangzhangella methanolivorans
KEGG pathway cmet00332
Organism: Chenggangzhangella methanolivorans (Prokaryotes > Bacteria > Alphaproteobacteria > Chenggangzhangella)
Derived from the reference map by orthology, which does not show that the pathway is active here.
Only part of this genome's gene assignments is listed here.
Class: Metabolism > Biosynthesis of other secondary metabolites

[Reactions]
* L-Glutamate => L-Glutamyl 5-phosphate. ATP + L-Glutamate <=> ADP + L-Glutamyl 5-phosphate (R00239, EC 2.7.2.11). Catalysed by glutamate 5-kinase: proB (K6K41_18610).
